Carbohydrate-active enzymes of one genome, by CAZy family (locus or protein name [GenBank protein]).
Glycoside Hydrolases (GH) in 56 proteins; GlycosylTransferases (GT) in 59 proteins; Carbohydrate Esterases (CE) in 3 proteins; Carbohydrate-Binding Modules (CBM) in 10 proteins

GH1
  QEF14_18965 [XLY97861.1]
  QEF14_15755 [XLY97258.1]
  QEF14_22870 [XLZ00519.1]
  QEF14_20765 (AscB) [XLZ00420.1]
  QEF14_20225 [XLZ00324.1]
  QEF14_19055 [XLY97879.1]
GH1+GT4
  QEF14_09380 [XLY99722.1]
GH2
  QEF14_22095 [XLZ00197.1]
  QEF14_10280 [XLY96239.1]
GH3
  QEF14_16055 (NagZ) [XLY97315.1]
  QEF14_08590 (BglX) [XLY99579.1]
GH8
  QEF14_12870 [XLY96727.1]
GH13
  QEF14_10990 [XLY96375.1]
  QEF14_06210 (TreY) [XLY99138.1]
  QEF14_03125 (AmyA) [XLY98554.1]
GH15
  QEF14_08630 [XLY99587.1]
  QEF14_05315 [XLY98970.1]
GH20
  QEF14_13960 [XLY96929.1]
  QEF14_08605 [XLY99582.1]
GH23
  QEF14_14585 (SltY) [XLY97037.1]
  QEF14_16250 (EmtA) [XLY97351.1]
  QEF14_18735 (MltC) [XLY97818.1]
  QEF14_00360 (MltF) [XLY98046.1]
GH23+CBM50+CBM50
  QEF14_10645 (MltD) [XLY96307.1]
GH24
  QEF14_17115 [XLY97512.1]
  QEF14_20150 (fragment) [XLZ00474.1]
  QEF14_10415 [XLY96264.1]
  QEF14_04700 [XLY98854.1]
GH28
  QEF14_13385 [XLY99932.1]
  QEF14_15120 [XLY97139.1]
GH31
  QEF14_18530 [XLY97779.1]
GH32
  QEF14_02710 [XLY98478.1]
  QEF14_02700 [XLY98476.1]
  QEF14_22675 [XLZ00483.1]
GH33
  QEF14_15085 [XLY97133.1]
GH37
  QEF14_18635 (TreF) [XLY99974.1]
  QEF14_16320 (TreA) [XLY97365.1]
GH42
  QEF14_21855 [XLZ00152.1]
GH43
  QEF14_15010 [XLY97120.1]
GH53
  QEF14_21860 [XLZ00153.1]
GH73
  QEF14_07100 (TssI) [XLY99296.1]
  QEF14_15925 (FlgJ) [XLY97291.1]
GH77
  QEF14_11015 (MalQ) [XLY96380.1]
  QEF14_21375 (MalQ) [XLZ00065.1]
GH102
  QEF14_19175 (MltA) [XLY97900.1]
GH103
  QEF14_19455 (MltB) [XLY97955.1]
GH105
  QEF14_16025 [XLY97310.1]
GH186
  QEF14_15770 [XLY99956.1]
  QEF14_01485 [XLY98250.1]
GHnc
  QEF14_17380 [XLY97560.1]
GT1
  QEF14_21540 [XLZ00094.1]
GT2
  QEF14_02035 [XLY98354.1]
  QEF14_07480 [XLY99367.1]
  QEF14_07500 [XLY99371.1]
  QEF14_12900 (BcsA) [XLY96733.1]
  QEF14_04490 [XLY98813.1]
  QEF14_02040 [XLY98355.1]
  QEF14_02100 [XLY98367.1]
  QEF14_15700 [XLY97247.1]
  QEF14_22275 (ArnC) [XLZ00552.1]
  QEF14_12850 (BcsA) [XLY96723.1]
  QEF14_15775 (MdoH) [XLY97261.1]
  QEF14_07925 [XLY99451.1]
GT2+GT4
  QEF14_03150 [XLY99862.1]
GT4
  QEF14_07435 [XLY99359.1]
  QEF14_02130 [XLY98373.1]
  QEF14_02115 [XLY98370.1]
  QEF14_07490 [XLY99369.1]
  QEF14_02060 [XLY98359.1]
  QEF14_02045 [XLY98356.1]
  QEF14_02120 [XLY98371.1]
  QEF14_18820 [XLY99975.1]
GT5
  QEF14_11095 (GlgA) [XLY96395.1]
GT8
  QEF14_07475 [XLY99366.1]
  QEF14_02360 [XLY98414.1]
GT9
  QEF14_16180 [XLY97340.1]
  QEF14_07465 (RfaC) [XLY99364.1]
  QEF14_07460 (RfaF) [XLY99363.1]
  QEF14_07485 (RfaQ) [XLY99368.1]
  QEF14_16190 [XLY97342.1]
GT17
  QEF14_03070 [XLY98544.1]
GT19
  QEF14_15375 (LpxB) [XLY97188.1]
GT20
  QEF14_03275 (OtsA) [XLY98582.1]
  QEF14_20365 [XLZ00351.1]
GT25
  QEF14_17065 [XLY97504.1]
GT26
  QEF14_13035 (WecG) [XLY96759.1]
GT28
  QEF14_14910 (MurG) [XLY97100.1]
GT30
  QEF14_07495 (WaaA) [XLY99370.1]
GT35
  QEF14_11090 (GlgP) [XLY96394.1]
  QEF14_21370 (MalP) [XLZ00064.1]
  QEF14_11020 (MalP) [XLY96381.1]
GT51
  QEF14_15225 (MrcB) [XLY97159.1]
  QEF14_13605 (MtgA) [XLY96864.1]
  QEF14_10915 (MrcA) [XLY96360.1]
  QEF14_00465 (PbpC) [XLY98066.1]
GT56
  QEF14_13025 [XLY96757.1]
GT81
  QEF14_02955 [XLY98522.1]
GT83
  QEF14_22290 (ArnT) [XLZ00555.1]
GT84+GH189+GH94
  QEF14_18095 [XLY97697.1]
GT101
  QEF14_05505 [XLY99004.1]
GT119
  QEF14_14905 (FtsW) [XLY97099.1]
  QEF14_09245 (MrdB) [XLY99903.1]
GT120
  QEF14_13030 (WzyE) [XLY96758.1]
GT121
  QEF14_18825 [XLY97835.1]
GT122
  QEF14_02020 [XLY98351.1]
GTnc
  QEF14_05290 [XLY98965.1]
  QEF14_03160 [XLY98560.1]
CE4
  QEF14_10600 (PuuE) [XLY96300.1]
CE9
  QEF14_09100 (NagA) [XLY99676.1]
CE11
  QEF14_14940 (LpxC) [XLY97106.1]
CBM48+GH13
  QEF14_06215 (GlgX) [XLY99139.1]
  QEF14_11110 (GlgB) [XLY96398.1]
  QEF14_06205 (TreZ) [XLY99137.1]
  QEF14_11105 (GlgX) [XLY96397.1]
CBM50
  QEF14_02895 [XLY98511.1]
  QEF14_19410 (NlpD) [XLY97946.1]
  QEF14_10080 (LysM) [XLY96200.1]
  QEF14_03485 (MepM) [XLY98623.1]
CBM50+CBM50
  QEF14_17675 (AmiB) [XLY97617.1]

This is Pantoea agglomerans UADEC20.